Gut microbiome atlas model msp_0920: Reactions with no subsystem (part 2 of 2)
Organism: unclassified Prevotellaceae (metagenomic species pangenome msp_0920)
351 reactions.

- NADH + H+ + Ketone => NAD + Secondary alcohol in the cytosol. Secondary_alcohol:NAD+ oxidoreductase (EC 1.1.1.1), no gene assigned.
- H2O + Phosphate monoester => Phosphate + Alcohol + H+ in the cytosol. Orthophosphoric-monoester phosphohydrolase (alkaline optimum) (EC 3.1.3.1, 3.1.3.2), no gene assigned.
- 2 NADH + H+ + L-Histidine => H2O + 2 NAD + L-Histidinal in the cytosol. L-Histidinal:NAD+ oxidoreductase (EC 1.1.1.23), no gene assigned.
- H2O + Triglyceride => Carboxylic acid + H+ + 1,2-Diacyl-sn-glycerol in the cytosol. triacylglycerol acylhydrolase (EC 3.1.1.3, 3.1.1.34, 3.1.1.79), no gene assigned.
- H2O + 1,2-Diacyl-sn-glycerol => Carboxylic acid + H+ + 2-Glyceride in the cytosol. 1,2-Diacyl-sn-glycerol acylhydrolase (EC 3.1.1.3), no gene assigned.
- NADH + H+ + trans-2,3-Dehydroacyl-[acyl-carrier protein] => NAD + Acyl-[acyl-carrier protein] in the cytosol. acyl-[acyl-carrier-protein]:NAD+ oxidoreductase (EC 1.3.1.9), no gene assigned.
- NADPH + H+ + trans-2,3-Dehydroacyl-[acyl-carrier protein] => NADP + Acyl-[acyl-carrier protein] in the cytosol. Acyl-[acyl-carrier protein]:NADP+ oxidoreductase (A-specific) (EC 1.3.1.10, 1.3.1.39), no gene assigned.
- NADH + H+ + Q => NAD + QH2 in the cytosol. NADH:ubiquinone oxidoreductase (EC 1.6.5.3), no gene assigned.
- H2O + Protein tyrosine phosphate => Phosphate + H+ + Protein tyrosine in the cytosol. Protein-tyrosine-phosphate phosphohydrolase (EC 3.1.3.48), no gene assigned.
- H2O + Protein glutamine => NH3 + Protein glutamate in the cytosol. Protein glutamine amidohydrolase (EC 3.5.1.44), no gene assigned.
- ADP + H+ + Protein N-pros-phosphohistidine => ATP + Protein histidine in the cytosol. ATP:protein-L-histidine N(pi)-phosphotransferase (EC 2.7.13.1), no gene assigned.
- S-Adenosyl-L-methionine + DNA adenine => S-Adenosyl-homocysteine + H+ + DNA 6-methylaminopurine in the cytosol. rxn06285 (EC 2.1.1.72), no gene assigned.
- tRNA uridine => tRNA pseudouridine in the cytosol. tRNA-uridine uracilmutase (EC 5.4.99.12), no gene assigned.
- H2O + alpha-L-Fucoside => Alcohol + L-Fucose in the cytosol. alpha-L-fucoside fucohydrolase (EC 3.2.1.51), no gene assigned.
- (R)-3-Hydroxyacyl-CoA <=> H2O + cis-2,3-Dehydroacyl-CoA in the cytosol. (3R)-3-Hydroxyacyl-CoA hydro-lyase (EC 4.2.1.17), no gene assigned.
- H2O + ADP-D-ribosyl-[dinitrogen reductase] <=> ADP-D-ribose + [Dinitrogen reductase] in the cytosol. ADP-D-ribosyl-[dinitrogen reductase] ADPribosylhydrolase (EC 3.2.2.24), no gene assigned.
- H2O + GM3 => Neu5Ac + LacCer in the cytosol. rxn06394 (EC 3.2.1.18), no gene assigned.
- Base Q + tRNA guanine => H+ + Guanine + tRNA queuine in the cytosol. tRNA-guanine:queuine tRNA-ribosyltransferase (EC 2.4.2.29), no gene assigned.
- NAD + Protein dithiol => NADH + H+ + Protein disulfide in the cytosol. NADH:protein-disulfide oxidoreductase (EC 1.8.1.8), no gene assigned.
- NADP + Protein dithiol <=> NADPH + H+ + Protein disulfide in the cytosol. NADPH:protein-disulfide oxidoreductase (EC 1.8.1.8), no gene assigned.
- H2O + S-(2-Hydroxyacyl)glutathione => GSH + 2-Hydroxy carboxylate in the cytosol. S-(2-Hydroxyacyl)glutathione hydrolase (EC 3.1.2.6), no gene assigned.
- H2O + N-Substituted aminoacyl-tRNA => H+ + tRNA + N-Substituted amino acid in the cytosol. Aminoacyl-tRNA aminoacylhydrolase (EC 3.1.1.29), no gene assigned.
- trdrd + Ribonucleoside diphosphate => H2O + 2'-Deoxyribonucleoside diphosphate + trdox in the cytosol. 2'-Deoxyribonucleoside diphosphate:oxidized-thioredoxin (EC 1.17.4.1), no gene assigned.
- Ribonucleoside triphosphate + trdrd => H2O + 2'-Deoxyribonucleoside triphosphate + trdox in the cytosol. 2'-Deoxyribonucleoside triphosphate:oxydized-thioredoxin (EC 1.17.4.2), no gene assigned.
- H2O + DGDG => Galactose + MGDG in the cytosol. Digalactosyl-diacylglycerol galactohydrolase (EC 3.2.1.22), no gene assigned.
- ATP + H+ + BIOT + Apo-[acetyl-CoA carboxylase] => PPi + AMP + Holo-[acetyl-CoA carboxylase] in the cytosol. Biotin:apo-[acetyl-CoA:carbondioxide ligase (ADP-forming)] ligase (EC 6.3.4.15), no gene assigned.
- H2O + GD1a => Neu5Ac + GM1 in the cytosol. rxn06760 (EC 3.2.1.18), no gene assigned.
- H2O + GM1 => Galactose + GM2 in the cytosol. D-Galactosyl-N-acetyl-D-galactosaminyl-(N-acetylneuraminyl)-D- (EC 3.2.1.23), no gene assigned.
- H2O + GM2 => Neu5Ac + GA2 in the cytosol. rxn06752 (EC 3.2.1.18), no gene assigned.
- S-Adenosyl-L-methionine + Dihydroflavodoxin + [Formate C-acetyltransferase]-glycine <=> L-Methionine + 5'-Deoxyadenosine + Flavodoxin semiquinone + [Formate C-acetyltransferase]-glycin-2-yl radical in the cytosol. Formate acetyltransferase-glycine (EC 1.97.1.4), no gene assigned.
- H2O + Cyanoglycoside => D-Glucose + Cyanohydrin in the cytosol. Cyanoglycoside glucohydrolase (EC 3.2.1.21), no gene assigned.
- cis-3-Chloro-2-propene-1-ol => 2 H+ + cis-3-Chloroallyl aldehyde in the cytosol. rxn06889 (EC 1.1.1.1), no gene assigned.
- H2O + Formyl-L-methionyl peptide <=> Formate + H+ + Methionyl peptide in the cytosol. Formyl-L-methionyl peptide amidohydrolase (EC 3.5.1.88), no gene assigned.
- 2 H+ + O2- + Reduced rubredoxin <=> H2O2 + Oxidized rubredoxin in the cytosol. rubredoxin:superoxide oxidoreductase (EC 1.15.1.2), no gene assigned.
- H2O + Amide => NH3 + Carboxylic acid in the cytosol. rxn07056 (EC 3.5.1.1, 3.5.1.2, 3.5.1.3, 3.5.1.4, 3.5.1.5, 3.5.1.6, 3.5.1.12, 3.5.1.19, 3.5.1.20, 3.5.1.29, 3.5.1.30, 3.5.1.35, 3.5.1.38, 3.5.1.42, 3.5.1.43, 3.5.1.44), no gene assigned.
- NH3 + Amide => H2O + H+ + Amidines in the cytosol. rxn07059 (EC 3.5.3.5, 3.5.3.6, 3.5.3.9, 3.5.3.12, 3.5.3.13), no gene assigned.
- 2 S-Adenosyl-L-methionine + 2 H2S + Protein N6-(octanoyl)lysine => 2 L-Methionine + 2 5'-Deoxyadenosine + Protein N6-(lipoyl)lysine in the cytosol. protein N6-(octanoyl)lysine:sulfur sulfurtransferase (EC 2.8.1.8), no gene assigned.
- NADPH + H+ + 3-oxo-cis-dodec-5-enoyl-[acyl-carrier protein] => NADP + (R)-3-hydroxy-cis-dodec-5-enoyl-[acyl-carrier protein] in the cytosol. 3-oxoacyl-[acyl-carrier-protein] reductase (n-C12:1) (EC 1.1.1.100), no gene assigned.
- NADPH + H+ + 3-oxo-cis-myristol-7-eoyl-[acyl-carrier protein] => NADP + (R)-3-hydroxy-cis-myristol-7-eoyl-[acyl-carrier protein] in the cytosol. 3-oxoacyl-[acyl-carrier-protein] reductase (n-C14:1) (EC 1.1.1.100), no gene assigned.
- NADPH + H+ + 3-oxo-cis-palm-9-eoyl-[acyl-carrier protein] => NADP + (R)-3-hydroxy-cis-palm-9-eoyl-[acyl-carrier protein] in the cytosol. 3-oxoacyl-[acyl-carrier-protein] reductase (n-C16:1) (EC 1.1.1.100), no gene assigned.
- NADPH + H+ + 3-Oxooctadecanoyl-[acyl-carrier protein] => NADP + R-3-Hydroxyoctadecanoyl-acyl-carrierprotein- in the cytosol. 3-oxoacyl-[acyl-carrier-protein] reductase (n-C18:0) (EC 1.1.1.100), no gene assigned.
- NADPH + H+ + 3-oxo-cis-vacc-11-enoyl-[acyl-carrier protein] => NADP + (R)-3-hydroxy-cis-vacc-11-enoyl-[acyl-carrier protein] in the cytosol. 3-oxoacyl-[acyl-carrier-protein] reductase (n-C18:1) (EC 1.1.1.100), no gene assigned.
- NADPH + H+ + Acetoacetyl-ACP => NADP + (R)-3-Hydroxyacyl-[acyl-carrier protein] in the cytosol. 3-oxoacyl-[acyl-carrier-protein] reductase (n-C4:0) (EC 1.1.1.100), no gene assigned.
- H2O + N-Acetyl-D-galactosamine 1-phosphate => Phosphate + H+ + N-Acetyl-D-chondrosamine in the cytosol. N-acetyl-D-galactosamine 1-phosphatase (periplasm) (EC 3.1.3.10), no gene assigned.
- Dodecanoyl-ACP + 1-dodecanoyl-sn-glycerol 3-phosphate => ACP + 1,2-didodecanoyl-sn-glycerol 3-phosphate in the cytosol. 1-tetradecanoyl-sn-glycerol 3-phosphate O-acyltransferase (n-C12:0) (EC 2.3.1.51), no gene assigned.
- Tetradecenoyl-ACP + 1-tetradec-7-enoyl-sn-glycerol 3-phosphate <=> ACP + 1,2-ditetradec-7-enoyl-sn-glycerol 3-phosphate in the cytosol. 1-tetradec-7-enoyl-sn-glycerol 3-phosphate O-acyltransferase (n-C14:1) (EC 2.3.1.51), no gene assigned.
- Octadecenoyl-ACP + 1-octadec-11-enoyl-sn-glycerol 3-phosphate <=> ACP + 1,2-dioctadec-11-enoyl-sn-glycerol 3-phosphate in the cytosol. 1-octadec-7-enoyl-sn-glycerol 3-phosphate O-acyltransferase (n-C18:1) (EC 2.3.1.51), no gene assigned.
- CTP + 1,2-dioctadec-11-enoyl-sn-glycerol 3-phosphate <=> PPi + CDP-1,2-dioctadec-11-enoylglycerol in the cytosol. CDP-diacylglycerol synthetase (n-C18:1) (EC 2.7.7.41), no gene assigned.
- CTP + 1,2-ditetradec-7-enoyl-sn-glycerol 3-phosphate <=> PPi + CDP-1,2-ditetradec-7-enoylglycerol in the cytosol. CDP-diacylglycerol synthetase (n-C14:1) (EC 2.7.7.41), no gene assigned.
- CTP + 1,2-didodecanoyl-sn-glycerol 3-phosphate <=> PPi + CDP-1,2-didodecanoylglycerol in the cytosol. CDP-diacylglycerol synthetase (n-C12:0) (EC 2.7.7.41), no gene assigned.
- Myristoyl-ACP + 1-tetradecanoyl-sn-glycerol 3-phosphate => ACP + 1,2-ditetradecanoyl-sn-glycerol 3-phosphate in the cytosol. 1-tetradecanoyl-sn-glycerol 3-phosphate O-acyltransferase (n-C14:0) (EC 2.3.1.51), no gene assigned.
- CTP + 1,2-ditetradecanoyl-sn-glycerol 3-phosphate <=> PPi + CDP-1,2-ditetradecanoylglycerol in the cytosol. CDP-diacylglycerol synthetase (n-C14:0) (EC 2.7.7.41), no gene assigned.
- Palmitoyl-ACP + 1-hexadecanoyl-sn-glycerol 3-phosphate => ACP + 1,2-dihexadecanoyl-sn-glycerol 3-phosphate in the cytosol. 1-hexadecanoyl-sn-glycerol 3-phosphate O-acyltransferase (n-C16:0) (EC 2.3.1.51), no gene assigned.
- CTP + 1,2-dihexadecanoyl-sn-glycerol 3-phosphate <=> PPi + CDP-1,2-dihexadecanoylglycerol in the cytosol. CDP-diacylglycerol synthetase (n-C16:0) (EC 2.7.7.41), no gene assigned.
- ATP + 1,2-Diacyl-sn-glycerol didodecanoyl => ADP + 1,2-didodecanoyl-sn-glycerol 3-phosphate in the cytosol. diacylglycerol kinase (n-C12:0) (EC 2.7.1.107), no gene assigned.
- ATP + 1,2-Diacyl-sn-glycerol ditetradecanoyl => ADP + 1,2-ditetradecanoyl-sn-glycerol 3-phosphate in the cytosol. diacylglycerol kinase (n-C14:0) (EC 2.7.1.107), no gene assigned.
- ATP + 1,2-Diacyl-sn-glycerol ditetradec-7-enoyl => ADP + 1,2-ditetradec-7-enoyl-sn-glycerol 3-phosphate in the cytosol. diacylglycerol kinase (n-C14:1) (EC 2.7.1.107), no gene assigned.
- ATP + 1,2-Diacyl-sn-glycerol dihexadecanoyl => ADP + 1,2-dihexadecanoyl-sn-glycerol 3-phosphate in the cytosol. diacylglycerol kinase (n-C16:0) (EC 2.7.1.107), no gene assigned.
- ATP + 1,2-Diacyl-sn-glycerol dihexadec-9-enoyl => ADP + 1,2-dihexadec-9-enoyl-sn-glycerol 3-phosphate in the cytosol. diacylglycerol kinase (n-C16:1) (EC 2.7.1.107), no gene assigned.
- CTP + 1,2-dihexadec-9-enoyl-sn-glycerol 3-phosphate <=> PPi + CDP-1,2-dihexadec-9-enoylglycerol in the cytosol. CDP-diacylglycerol synthetase (n-C16:1) (EC 2.7.7.41), no gene assigned.
- ATP + 1,2-Diacyl-sn-glycerol dioctadecanoyl => ADP + 1,2-dioctadecanoyl-sn-glycerol 3-phosphate in the cytosol. diacylglycerol kinase (n-C18:0) (EC 2.7.1.107), no gene assigned.
- CTP + 1,2-dioctadecanoyl-sn-glycerol 3-phosphate <=> PPi + CDP-1,2-dioctadecanoylglycerol in the cytosol. CDP-diacylglycerol synthetase (n-C18:0) (EC 2.7.7.41), no gene assigned.
- ATP + 1,2-Diacyl-sn-glycerol dioctadec-11-enoyl => ADP + 1,2-dioctadec-11-enoyl-sn-glycerol 3-phosphate in the cytosol. diacylglycerol kinase (n-C18:1) (EC 2.7.1.107), no gene assigned.
- NADH + H+ + trans-3-cis-5-dodecenoyl-[acyl-carrier protein] => NAD + cis-dodec-5-enoyl-[acyl-carrier protein] in the cytosol. enoyl-[acyl-carrier-protein] reductase (NADH) (n-C12:1) (EC 1.3.1.9), no gene assigned.
- NADPH + H+ + trans-3-cis-5-dodecenoyl-[acyl-carrier protein] => NADP + cis-dodec-5-enoyl-[acyl-carrier protein] in the cytosol. enoyl-[acyl-carrier-protein] reductase (NADPH) (n-C12:1) (EC 1.3.1.10), no gene assigned.
- NADH + H+ + trans-3-cis-7-myristoleoyl-[acyl-carrier protein] => NAD + Tetradecenoyl-ACP in the cytosol. enoyl-[acyl-carrier-protein] reductase (NADH) (n-C14:1) (EC 1.3.1.9), no gene assigned.
- NADPH + H+ + trans-3-cis-7-myristoleoyl-[acyl-carrier protein] => NADP + Tetradecenoyl-ACP in the cytosol. enoyl-[acyl-carrier-protein] reductase (NADPH) (n-C14:1) (EC 1.3.1.10), no gene assigned.
- NADH + H+ + trans-3-cis-9-palmitoleoyl-[acyl-carrier protein] => NAD + Hexadecenoyl-ACP in the cytosol. enoyl-[acyl-carrier-protein] reductase (NADH) (n-C16:1) (EC 1.3.1.9), no gene assigned.
- Hexadecenoyl-ACP + 1-hexadec-9-enoyl-sn-glycerol 3-phosphate => ACP + 1,2-dihexadec-9-enoyl-sn-glycerol 3-phosphate in the cytosol. 1-hexadec-7-enoyl-sn-glycerol 3-phosphate O-acyltransferase (n-C16:1) (EC 2.3.1.51), no gene assigned.
- NADPH + H+ + trans-3-cis-9-palmitoleoyl-[acyl-carrier protein] => NADP + Hexadecenoyl-ACP in the cytosol. enoyl-[acyl-carrier-protein] reductase (NADPH) (n-C16:1) (EC 1.3.1.10), no gene assigned.
- NADH + H+ + trans-octadec-2-enoyl-[acyl-carrier protein] => NAD + Octadecanoyl-ACP in the cytosol. enoyl-[acyl-carrier-protein] reductase (NADH) (n-C18:0) (EC 1.3.1.9), no gene assigned.
- Octadecanoyl-ACP + 1-octadecanoyl-sn-glycerol 3-phosphate => ACP + 1,2-dioctadecanoyl-sn-glycerol 3-phosphate in the cytosol. 1-octadecanoyl-sn-glycerol 3-phosphate O-acyltransferase (n-C18:0) (EC 2.3.1.51), no gene assigned.
- NADPH + H+ + trans-octadec-2-enoyl-[acyl-carrier protein] => NADP + Octadecanoyl-ACP in the cytosol. enoyl-[acyl-carrier-protein] reductase (NADPH) (n-C18:0) (EC 1.3.1.10), no gene assigned.
- NADH + H+ + trans-3-cis-11-vacceoyl-[acyl-carrier protein] => NAD + Octadecenoyl-ACP in the cytosol. enoyl-[acyl-carrier-protein] reductase (NADH) (n-C18:1) (EC 1.3.1.9), no gene assigned.
- NADPH + H+ + trans-3-cis-11-vacceoyl-[acyl-carrier protein] => NADP + Octadecenoyl-ACP in the cytosol. enoyl-[acyl-carrier-protein] reductase (NADPH) (n-C18:1) (EC 1.3.1.10), no gene assigned.
- H2O + (2E)-Octadecenoyl-CoA => (S)-3-Hydroxyoctadecanoyl-CoA in the cytosol. 3-hydroxyacyl-CoA dehydratase (3-hydroxyoctadecanoyl-CoA) (EC 4.2.1.17), no gene assigned.
- ATP + CoA + H+ + Decanoate => PPi + AMP + Decanoyl-CoA in the cytosol. fatty-acid-CoA ligase (decanoate transport via vectoral Co-A coupling) (EC 6.2.1.3), no gene assigned.
- ATP + CoA + H+ + ddca => PPi + AMP + Lauroyl-CoA in the cytosol. fatty-acid-CoA ligase (dodecanoate transport via vectoral Co-A coupling) (EC 6.2.1.3), no gene assigned.
- ATP + CoA + H+ + tetradecenoate => PPi + AMP + Tetradecenoyl-CoA in the cytosol. fatty-acid-CoA ligase (tetradecenoate transport via vectoral Co-A coupling) (EC 6.2.1.3), no gene assigned.
- ATP + CoA + H+ + hexadecenoate => PPi + AMP + Hexadecenoyl-CoA in the cytosol. fatty-acid-CoA ligase (hexadecenoate transport via vectoral Co-A coupling) (EC 6.2.1.3), no gene assigned.
- ATP + CoA + H+ + ocdca => PPi + AMP + strcoa in the cytosol. fatty-acid-CoA ligase (octadecanoate transport via vectoral Co-A coupling) (EC 6.2.1.3), no gene assigned.
- strcoa + 1-octadecanoyl-sn-glycerol 3-phosphate => CoA + 1,2-dioctadecanoyl-sn-glycerol 3-phosphate in the cytosol. stearoyl-1-acylglycerol-3-phosphate O-acyltransferase (EC 2.3.1.51), no gene assigned.
- ATP + CoA + H+ + octadecenoate => PPi + AMP + Octadecenoyl-CoA in the cytosol. fatty-acid-CoA ligase (octadecenoate transport via vectoral Co-A coupling) (EC 6.2.1.3), no gene assigned.
- ATP + CoA + H+ + Hexanoate => PPi + AMP + Hexanoyl-CoA in the cytosol. fatty-acid-CoA ligase (hexanoate transport via vectoral Co-A coupling) (EC 6.2.1.3), no gene assigned.
- ATP + CoA + H+ + octanoate => PPi + AMP + Octanoyl-CoA in the cytosol. fatty-acid-CoA ligase (octanoate transport via vectoral Co-A coupling) (EC 6.2.1.3), no gene assigned.
- H2O + D-Galactose 1-phosphate => Phosphate + H+ + Galactose in the cytosol. D-galactose 1-phosphatase (EC 3.1.3.10), no gene assigned.
- H2O + Glycerophosphoserine => L-Serine + Glycerol-3-phosphate in the cytosol. Glycerophosphodiester phosphodiesterase (Glycerophosphoserine) (EC 3.1.4.46), no gene assigned.
- H2O + Glycerophosphoglycerol => Glycerol-3-phosphate + Glycerol in the cytosol. Glycerophosphodiester phosphodiesterase (Glycerophosphoglycerol) (EC 3.1.4.46), no gene assigned.
- CoA + 3-Oxostearoyl-CoA => Acetyl-CoA + Palmitoyl-CoA in the cytosol. 3-ketoacyl-CoA thiolase (EC 2.3.1.16), no gene assigned.
- Palmitoyl-CoA + 1-hexadecanoyl-sn-glycerol 3-phosphate => CoA + 1,2-dihexadecanoyl-sn-glycerol 3-phosphate in the cytosol. palmitoyl-1-acylglycerol-3-phosphate O-acyltransferase (EC 2.3.1.51), no gene assigned.
- L-Lactate + Ubiquinone-8 => Pyruvate + Ubiquinol-8 in the cytosol. L-Lactate dehydrogenase (ubiquinone) (EC 1.1.2.3), no gene assigned.
- L-Lactate + Menaquinone 8 => Pyruvate + Menaquinol 8 in the cytosol. L-Lactate dehydrogenase (menaquinone) (EC 1.1.2.3), no gene assigned.
- ATP + L-Lysine + H+ + tRNA(Lys) => PPi + AMP + L-Lysine-tRNA (Lys) in the cytosol. Lysyl-tRNA synthetase (EC 6.1.1.6), no gene assigned.
- H2O + two disacharide linked murein units, pentapeptide crosslinked tetrapeptide (A2pm->D-ala) (middle of chain) <=> Ala-Ala + two disacharide linked murein units, tripeptide crosslinked tetrapeptide (A2pm->D-ala) (middle of chain) in the cytosol. murein L,D-carboxypeptidase (murein5px4p) (periplasm) (EC 3.4.17.13), no gene assigned.
- H2O + two linked disacharide pentapeptide murein units (uncrosslinked, middle of chain) <=> Ala-Ala + two linked disacharide pentapeptide and tripeptide murein units (uncrosslinked, middle of chain) in the cytosol. murein L,D-carboxypeptidase (murein5p5p) (periplasm) (EC 3.4.17.13), no gene assigned.
- H2O + two disacharide linked murein units, pentapeptide corsslinked tripeptide (A2pm->A2pm) (middle of chain) <=> Ala-Ala + two disacharide linked murein units, tripeptide crosslinked tripeptide (A2pm->A2pm) (middle of chain) in the cytosol. murein L,D-carboxypeptidase (murein5px3p) (periplasm) (EC 3.4.17.13), no gene assigned.
- H2O + dIMP => Phosphate + H+ + Deoxyinosine in the cytosol. 5'-nucleotidase (dIMP) (EC 3.1.3.5), no gene assigned.
- H2O + GTP => H+ + Guanosine + Triphosphate in the cytosol. Nucleoside triphosphate tripolyhydrolase (EC 3.1.5.1), no gene assigned.
- Amylose <=> Glycogen in the cytosol. 1,4-alpha-glucan branching enzyme (EC 2.4.1.18), no gene assigned.
- Phosphate + H+ + Glycogen <=> Glucose-1-phosphate + glycogen(n-1) in the cytosol. cpd00155 phosphorylase (EC 2.4.1.1), no gene assigned.
- Phosphate + H+ + branching glycogen <=> Glucose-1-phosphate + glycogen(n-1)branch in the cytosol. glycogen phosphorylase (EC 2.4.1.1), no gene assigned.
- ADPglucose + glycogen(n-1) <=> ADP + Glycogen in the cytosol. glycogen synthase (ADPGlc) (EC 2.4.1.21), no gene assigned.
- Glycogen <=> branching glycogen in the cytosol. 1,4-alpha-glucan branching enzyme (glycogen -> bglycogen) (EC 2.4.1.18), no gene assigned.
- UDP-glucose + glycogen(n-1) <=> UDP + Glycogen in the cytosol. glycogen synthase (UDPGlc) (EC 2.4.1.11), no gene assigned.
- NADH + L-Glutamyl 5-phosphate <=> NAD + Phosphate + L-Glutamate5-semialdehyde in the cytosol. glutamate-5-semialdehyde dehydrogenase (EC 1.2.1.41), no gene assigned.
- ATP + CoA + H+ + hexacosanoate => PPi + AMP + Hexacosanoyl-CoA in the cytosol. fatty-acid--CoA ligase (n-C26:0), peroxisomal (EC 6.2.1.3), no gene assigned.
- ATP + CoA + H+ + tetracosanoate => PPi + AMP + Lignoceroyl-CoA in the cytosol. fatty-acid--CoA ligase (n-C24:0), peroxisomal (EC 6.2.1.3), no gene assigned.
- ATP + CoA + H+ + octadecynoate => PPi + AMP + Octadecynoyl-CoA in the cytosol. fatty-acid--CoA ligase (octadecynoate) (EC 6.2.1.3), no gene assigned.
- H2O + trans-Hexacos-2-enoyl-CoA <=> (S)-3-Hydroxyhexacosyl-CoA in the cytosol. 3-hydroxyacyl-CoA dehydratase (3-hydroxyhexacosyl-CoA), peroxisomal (EC 4.2.1.17), no gene assigned.
- CoA + 3-Oxohexacosyl-CoA => Acetyl-CoA + Lignoceroyl-CoA in the cytosol. acetyl-CoA acyltransferase (tetracosanoyl-CoA), peroxisomal (EC 2.3.1.16), no gene assigned.
- CTP + Mevalonic acid => CDP + 5-phosphomevalonate in the cytosol. mevalonate kinase (ctp) (EC 2.7.1.36), no gene assigned.
- AIR => Phosphate + Glycolaldehyde + Toxopyrimidine in the cytosol. 4-amino-5-hydroxymethyl-2-methylpyrimidine synthetase, no gene assigned.
- 2,3-Dihydroxy-3-methylvalerate => H2O + (R)-2-Oxo-3-methylpentanoate in the cytosol. dihydroxy-acid dehydratase (2,3-dihydroxy-3-methylpentanoate) (EC 4.2.1.9), no gene assigned.
- Starch <=> Dextrin in the cytosol. alpha-amylase (EC 3.2.1.1), no gene assigned.
- 2 H2O + Arabinan <=> 3 L-Arabinose in the cytosol. alpha-N-arabinofuranosidase (EC 3.2.1.55), no gene assigned.
- ATP + CoA + Fatty acid (Iso-C16:1) => PPi + AMP + Iso-C16:1 CoA in the cytosol. fatty-acid--CoA ligase (Iso-C16:1) (EC 6.2.1.3), no gene assigned.
- ATP + CoA + Fatty acid (Anteiso-C17:1) => PPi + AMP + Anteiso-C17:1 CoA in the cytosol. fatty-acid--CoA ligase (anteiso-C17:1) (EC 6.2.1.3), no gene assigned.
- ATP + CoA + Fatty acid (Iso-C17:1) => PPi + AMP + Iso-C17:1 CoA in the cytosol. fatty-acid--CoA ligase (Iso-C17:1) (EC 6.2.1.3), no gene assigned.
- H2O + CMP + H+ => NH3 + UMP in the cytosol. dCMP deaminase (CMP) (EC 3.5.4.12), no gene assigned.
- Undecaprenylphosphate + UDP-N-acetylmuramoyl-L-alanyl-D-glutamyl-L-lysyl-D-alanyl-D-alanine <=> UMP + N-acetylmuramoyl-L-alanyl-D-glutamyl-L-lysyl-D-alanyl-D-alanine-diphosphoundecaprenol in the cytosol. UDPMurAc(oyl-L-Ala-D-gamma-Glu-L-Lys-D-Ala-D-Ala):undecaprenyl- (EC 2.7.8.13), no gene assigned.
- UDP-N-acetylglucosamine + N-acetylmuramoyl-L-alanyl-D-glutamyl-L-lysyl-D-alanyl-D-alanine-diphosphoundecaprenol <=> UDP + Undecaprenyl-diphospho-N-acetylmuramoyl-(N-acetylglucosamine)-L-alanyl-D-glutamyl-L-lysyl-D-alanyl-D-alanine in the cytosol. UDP-N-acetylglucosamine-N-acetylmuramyl-(pentapeptide)pyrophosphoryl-undecaprenol N-acetylglucosamine transferase (EC 2.4.1.227), no gene assigned.
- ATP + NH3 + Undecaprenyl-diphospho-N-acetylmuramoyl-(N-acetylglucosamine)-L-alanyl-D-glutamyl-L-lysyl-D-alanyl-D-alanine => ADP + Phosphate + H+ + Undecaprenyl-diphospho-N-acetylmuramoyl-(N-acetylglucosamine)-L-alanyl-D-glutaminyl-L-lysyl-D-alanyl-D-alanine in the cytosol. Undecaprenyl-diphospho-N-acetylmuramoyl-(N-acetylglucosamine)- (EC 6.3.1.2), no gene assigned.
- NAD + GTP => NADP + GDP in the cytosol. NAD kinase (GTP) (EC 2.7.1.23), no gene assigned.
- NAD + dGTP => NADP + dGDP in the cytosol. NAD kinase (dGTP) (EC 2.7.1.23), no gene assigned.
- H+ + 3-Phosphoglycerate + dGTP <=> 1,3-Bisphospho-D-glycerate + dGDP in the cytosol. rxn90002 (EC 2.7.2.3), no gene assigned.
- H+ + dATP + 3-Phosphoglycerate <=> dADP + 1,3-Bisphospho-D-glycerate in the cytosol. rxn90003 (EC 2.7.2.3), no gene assigned.
- NAD + TTP => NADP + dTDP in the cytosol. NAD kinase (dTTP) (EC 2.7.1.23), no gene assigned.
- H2O + ATP + Cbl <=> Phosphate + PPi + Calomide in the cytosol. cob(I)alamin adenosyltransferase (EC 2.5.1.17), no gene assigned.
- 45 CDPglycerol + N-Acetyl-beta-D-mannosaminyl-1,4-N-acetyl-D- glucosaminyldiphosphoundecaprenol => 45 CMP + Prenol-45n teichoic acid in the cytosol. CDP-glycerol:poly(glycerophosphate) glycerophosphotransferase (EC 2.7.8.12), no gene assigned.
- Prenol-45n teichoic acid + Peptidoglycan polymer (n-1 subunits) => Undecaprenylphosphate + glycerol teichoic acid (n=45), linked, unsubstituted in the cytosol. Teichoic acid (unsubstituted) export (EC 3.6.3.40), no gene assigned.
- Prenol-45n teichoic acid-alanine substituted + Peptidoglycan polymer (n-1 subunits) => Undecaprenylphosphate + glycerol teichoic acid (n=45), linked, D-ala substituted in the cytosol. Teichoic acid (D-alanine substituted) export (EC 3.6.3.40), no gene assigned.
- Myristoyl-CoA + 1-tetradecanoyl-sn-glycerol 3-phosphate => CoA + 1,2-ditetradecanoyl-sn-glycerol 3-phosphate in the cytosol. myristoyl-1-acylglycerol-3-phosphate O-acyltransferase (EC 2.3.1.51), no gene assigned.
- CO2 + Diisoheptadecanoylphosphatidylethanolamine => 2 H+ + Diisoheptadecanoylphosphatidylserine in the cytosol. isoheptadecanoyl-phosphatidylserine decarboxylase (EC 4.1.1.65), no gene assigned.
- CO2 + Dianteisoheptadecanoylphosphatidylethanolamine => 2 H+ + Dianteisoheptadecanoylphosphatidylserine in the cytosol. anteisoheptadecanoyl-phosphatidylserine decarboxylase (EC 4.1.1.65), no gene assigned.
- CO2 + Diisotetradecanoylphosphatidylethanolamine => 2 H+ + Diisotetradecanoylphosphatidylserine in the cytosol. isotetradecanoyl-phosphatidylserine decarboxylase (EC 4.1.1.65), no gene assigned.
- CO2 + Diisopentadecanoylphosphatidylethanolamine => 2 H+ + Diisopentadecanoylphosphatidylserine in the cytosol. isopentadecanoyl-phosphatidylserine decarboxylase (EC 4.1.1.65), no gene assigned.
- CO2 + Dianteisopentadecanoylphosphatidylethanolamine => 2 H+ + Dianteisopentadecanoylphosphatidylserine in the cytosol. anteisopentadecanoyl-phosphatidylserine decarboxylase (EC 4.1.1.65), no gene assigned.
- CO2 + Diisohexadecanoylphosphatidylethanolamine => 2 H+ + Diisohexadecanoylphosphatidylserine in the cytosol. isohexadecanoyl-phosphatidylserine decarboxylase (EC 4.1.1.65), no gene assigned.
- ATP + 1,2-Diisoheptadecanoyl-sn-glycerol => ADP + 1,2-diisoheptadecanoyl-sn-glycerol 3-phosphate in the cytosol. isoheptadecanoyl-Diacylglycerol kinase (EC 2.7.1.107), no gene assigned.
- ATP + 1,2-Dianteisoheptadecanoyl-sn-glycerol => ADP + 1,2-dianteisoheptadecanoyl-sn-glycerol 3-phosphate in the cytosol. anteisoheptadecanoyl-Diacylglycerol kinase (EC 2.7.1.107), no gene assigned.
- ATP + 1,2-Diisotetradecanoyl-sn-glycerol => ADP + 1,2-diisotetradecanoyl-sn-glycerol 3-phosphate in the cytosol. isotetradecanoyl-Diacylglycerol kinase (EC 2.7.1.107), no gene assigned.
- ATP + 1,2-Diisopentadecanoyl-sn-glycerol => ADP + 1,2-diisopentadecanoyl-sn-glycerol 3-phosphate in the cytosol. isopentadecanoyl-Diacylglycerol kinase (EC 2.7.1.107), no gene assigned.
- ATP + 1,2-Dianteisopentadecanoyl-sn-glycerol => ADP + 1,2-dianteisopentadecanoyl-sn-glycerol 3-phosphate in the cytosol. anteisopentadecanoyl-Diacylglycerol kinase (EC 2.7.1.107), no gene assigned.
- ATP + 1,2-Diisohexadecanoyl-sn-glycerol => ADP + 1,2-diisohexadecanoyl-sn-glycerol 3-phosphate in the cytosol. isohexadecanoyl-Diacylglycerol kinase (EC 2.7.1.107), no gene assigned.
- 24 CDPglycerol + Diglucosyl-1,2 dipalmitoylglycerol => 24 CMP + Palmitoyllipoteichoic acid (n=24), linked, unsubstituted in the cytosol. palmitoyl-lipoteichoic acid synthesis (n=24), linked, unsubstituted (EC 2.7.8.12), no gene assigned.
- 24 CDPglycerol + Diglucosyl-1,2 dimyristoylglycerol => 24 CMP + Myristoyllipoteichoic acid (n=24), linked, unsubstituted in the cytosol. myristoyl-lipoteichoic acid synthesis (n=24), linked, unsubstituted (EC 2.7.8.12), no gene assigned.
- 24 CDPglycerol + Diglucosyl-1,2 distearoylglycerol => 24 CMP + Stearoyllipoteichoic acid (n=24), linked, unsubstituted in the cytosol. stearoyl-lipoteichoic acid synthesis (n=24), linked, unsubstituted (EC 2.7.8.12), no gene assigned.
- 24 CDPglycerol + Diglucosyl-1,2 diisoheptadecanoylglycerol => 24 CMP + Isoheptadecanoyllipoteichoic acid (n=24), linked, unsubstituted in the cytosol. isoheptadecanoyl-lipoteichoic acid synthesis (n=24), linked, unsubstituted (EC 2.7.8.12), no gene assigned.
- 24 CDPglycerol + Diglucosyl-1,2 dianteisoheptadecanoylglycerol => 24 CMP + Anteisoheptadecanoyllipoteichoic acid (n=24), linked, unsubstituted in the cytosol. anteisoheptadecanoyl-lipoteichoic acid synthesis (n=24), linked, unsubstituted (EC 2.7.8.12), no gene assigned.
- 24 CDPglycerol + Diglucosyl-1,2 diisotetradecanoylglycerol => 24 CMP + Isotetradecanoyllipoteichoic acid (n=24), linked, unsubstituted in the cytosol. isotetradecanoyl-lipoteichoic acid synthesis (n=24), linked, unsubstituted (EC 2.7.8.12), no gene assigned.
- 24 CDPglycerol + Diglucosyl-1,2 diisopentadecanoylglycerol => 24 CMP + Isopentadecanoyllipoteichoic acid (n=24), linked, unsubstituted in the cytosol. isopentadecanoyl-lipoteichoic acid synthesis (n=24), linked, unsubstituted (EC 2.7.8.12), no gene assigned.
- 24 CDPglycerol + Diglucosyl-1,2 dianteisopentadecanoylglycerol => 24 CMP + Anteisopentadecanoyllipoteichoic acid (n=24), linked, unsubstituted in the cytosol. anteisopentadecanoyl-lipoteichoic acid synthesis (n=24), linked, unsubstituted (EC 2.7.8.12), no gene assigned.
- 24 CDPglycerol + Diglucosyl-1,2 diisohexadecanoylglycerol => 24 CMP + Isohexadecanoyllipoteichoic acid (n=24), linked, unsubstituted in the cytosol. isohexadecanoyl-lipoteichoic acid synthesis (n=24), linked, unsubstituted (EC 2.7.8.12), no gene assigned.
- ATP + CoA + H+ + fa1 => PPi + AMP + Iso-C14:0 CoA in the cytosol. fatty-acid--CoA ligase (Iso-C14:0) (EC 6.2.1.3), no gene assigned.
- ATP + CoA + H+ + fa4 => PPi + AMP + Anteiso-C15:0 CoA in the cytosol. fatty-acid--CoA ligase (anteiso-C15:0) (EC 6.2.1.3), no gene assigned.
- ATP + CoA + H+ + fa3 => PPi + AMP + Iso-C15:0 CoA in the cytosol. fatty-acid--CoA ligase (Iso-C15:0) (EC 6.2.1.3), no gene assigned.
- ATP + CoA + H+ + fa6 => PPi + AMP + Iso-C16:0 CoA in the cytosol. fatty-acid--CoA ligase (Iso-C16:0) (EC 6.2.1.3), no gene assigned.
- ATP + CoA + H+ + fa12 => PPi + AMP + Anteiso-C17:0 CoA in the cytosol. fatty-acid--CoA ligase (anteiso-C17:0) (EC 6.2.1.3), no gene assigned.
- ATP + CoA + H+ + fa11 => PPi + AMP + Iso-C17:0 CoA in the cytosol. fatty-acid--CoA ligase (Iso-C17:0) (EC 6.2.1.3), no gene assigned.
- S-Adenosyl-L-methionine + tRNA guanine => S-Adenosyl-homocysteine + H+ + tRNA containing N1-methylguanine in the cytosol. S-Adenosyl-L-methionine:tRNA (guanine-N1-)-methyltransferase (EC 2.1.1.31), no gene assigned.
- S-Adenosyl-L-methionine + tRNA guanine => S-Adenosyl-homocysteine + tRNA containing N7-methylguanine in the cytosol. S-Adenosyl-L-methionine:tRNA (guanine-N7-)-methyltransferase (EC 2.1.1.33), no gene assigned.
- NAD + 4-(Phosphonooxy)-threonine <=> NADH + CO2 + 3-Amino-2-oxopropyl phosphate in the cytosol. 4-(phosphonooxy)threonine:NAD oxidoreductase (EC 1.1.1.262), no gene assigned.
- Fe2+ + Protoporphyrin <=> Heme + 2 H+ in the cytosol. ferrochelatase, no gene assigned.
- PPi + AICAR <=> PRPP + C04051 in the cytosol. adenine phosphoribosyltransferase (EC 2.4.2.7), no gene assigned.
- H2O + Crotonyl-CoA <=> 3-Hydroxybutyryl-CoA in the cytosol. 3-Hydroxybutyryl-CoA-hydratase, no gene assigned.
- NAD + 3-Hydroxybutyryl-CoA <=> NADH + H+ + Acetoacetyl-CoA in the cytosol. 3-Hydroxybutyryl-CoA-reductase, no gene assigned.
- L-Lactate + Menaquinone 7 => Pyruvate + mql7 in the cytosol. L-Lactate dehydrogenase (menaquinone-7) (EC 1.1.2.3), no gene assigned.
- L-Lactate + methylmenaquinone 7 => Pyruvate + methymenaquinol 7 in the cytosol. L-Lactate dehydrogenase (methylmenaquinone-7) (EC 1.1.2.3), no gene assigned.
- L-Proline + Ubiquinone-8 => H+ + 1-Pyrroline-5-carboxylate + Ubiquinol-8 in the cytosol. proline oxidase (EC 1.5.1.2), no gene assigned.
- 4-Aminobutanal + 1,3-Propanediamine + FADH2 => H2O + FAD + Spermidine in the cytosol. Spermidine dehydrogenase, no gene assigned.
- 2 Undecaprenyl-diphospho-N-acetylmuramoyl--N-acetylglucosamine-L-ala-D-glu-meso-2-6-diaminopimeloyl-D-ala-D-ala => 2 H+ + 2 Bactoprenyl diphosphate + two linked disacharide pentapeptide murein units (uncrosslinked, middle of chain) in the cytosol. Peptidoglycan subunit synthesis, no gene assigned.
- ATP + N-Acetyl-D-hexosamine <=> ADP + N-Acetyl-alpha-D-hexosamine 1-phosphate in the cytosol. ATP:N-acetyl-D-hexosamine 1-phosphotransferase (EC 2.7.1.162), no gene assigned.
- ATP + tRNA uridine + C15812 <=> PPi + AMP + C15811 + tRNA containing s2U in the cytosol. [enzyme]-S-sulfanylcysteine:tRNA-uridine sulfurtransferase(ATP-hydrolysing) (EC 2.8.1.4), no gene assigned.
- H2O + N-Acetyl-D-glucosamine1-phosphate => Phosphate + H+ + N-Acetyl-D-glucosamine in the cytosol. N-acetyl-D-glucosamine 1-phosphatase (periplasm) (EC 3.1.3.10), no gene assigned.
- ATP + N-Acetyl-D-glucosamine <=> ADP + N-Acetyl-D-glucosamine1-phosphate in the cytosol. ATP:N-acetyl-D-glucosamine 1-phosphotransferase (EC 2.7.1.162), no gene assigned.
- UTP + N-Acetyl-D-glucosamine1-phosphate <=> PPi + UDP-N-acetyl-D-galactosamine in the cytosol. UDP-N-acetylglucosamine diphosphorylase (EC 2.7.7.23), no gene assigned.
- NADPH + H+ + flavodoxin (oxidized) <=> NADP + flavodoxin (reduced) in the cytosol. flavodoxin reductase (NADPH) (EC 1.18.1.2), no gene assigned.
- ATP + flavodoxin (reduced) <=> H2O + dATP + flavodoxin (oxidized) in the cytosol. ribonucleoside-triphosphate reductase (ATP) (flavodoxin), no gene assigned.
- CTP + flavodoxin (reduced) <=> H2O + dCTP + flavodoxin (oxidized) in the cytosol. ribonucleoside-triphosphate reductase (CTP) (flavodoxin), no gene assigned.